AGORA2 Streptococcus gordonii str Challis substr CH1: Purine synthesis
Organism: Streptococcus gordonii str Challis substr CH1
11 reactions and 9 genes.

1. adenylsuccinate lyase (ADSL1r), EC 4.3.2.2
   N6-(1,2-Dicarboxyethyl)-AMP ⇌ AMP + Fumarate  (cytosol)
   Genes: 467705.8.peg.2007

2. adenylosuccinate lyase (ADSL2r), EC 4.3.2.2
   (S)-2-[5-Amino-1-(5-phospho-D-ribosyl)imidazole-4-carboxamido]succinate ⇌ 5-Amino-1-(5-Phospho-D-ribosyl)imidazole-4-carboxamide + Fumarate  (cytosol)
   Genes: 467705.8.peg.2007

3. Phosphoribosylaminoimidazolecarboxamide Formyltransferase (AICART), EC 2.1.2.3
   10-Formyltetrahydrofolate + 5-Amino-1-(5-Phospho-D-ribosyl)imidazole-4-carboxamide ⇌ 5-Formamido-1-(5-phospho-D-ribosyl)imidazole-4-carboxamide + 5,6,7,8-Tetrahydrofolate  (cytosol)
   Genes: 467705.9.39_12.peg

4. IMP Cyclohydrolase (IMPC), EC 2.1.2.3, 3.5.4.10
   H2O + IMP ⇌ 5-Formamido-1-(5-phospho-D-ribosyl)imidazole-4-carboxamide  (cytosol)
   Genes: 467705.9.39_12.peg

5. Glutamine Phosphoribosyldiphosphate Amidotransferase (GLUPRT), EC 2.4.2.14
   L-glutamine + H2O + 5-Phospho-alpha-D-ribose 1-diphosphate → L-glutamate + Diphosphate + 5-Phospho-beta-D-ribosylamine  (cytosol)
   Genes: 467705.9.35.peg

6. phosphoribosylglycinamide synthetase (PRAGS), EC 6.3.4.13
   ATP + Glycine + 5-Phospho-beta-D-ribosylamine → ADP + N1-(5-Phospho-D-ribosyl)glycinamide + H+ + phosphate  (cytosol)
   Genes: 467705.9.2043.peg

7. phosphoribosylglycinamide formyltransferase, irreversible (GARFTi), EC 2.1.2.2
   10-Formyltetrahydrofolate + N1-(5-Phospho-D-ribosyl)glycinamide → N2-Formyl-N1-(5-phospho-D-ribosyl)glycinamide + H+ + 5,6,7,8-Tetrahydrofolate  (cytosol)
   Genes: 467705.9.37_3.peg

8. Phosphoribosylformylglycinamidine Synthase (PRFGS), EC 6.3.5.3
   ATP + N2-Formyl-N1-(5-phospho-D-ribosyl)glycinamide + L-glutamine + H2O → ADP + 2-(Formamido)-N1-(5-phospho-D-ribosyl)acetamidine + L-glutamate + H+ + phosphate  (cytosol)
   Genes: 467705.9.34_5_6.peg or 467705.9.34_5_6.peg

9. phosphoribosylaminoimidazole synthase (PRAIS), EC 6.3.3.1
   ATP + 2-(Formamido)-N1-(5-phospho-D-ribosyl)acetamidine → ADP + 5-amino-1-(5-phospho-D-ribosyl)imidazole + 2 H+ + phosphate  (cytosol)
   Genes: 467705.9.36_8.peg

10. Phosphoribosylaminoimidazole carboxylase (AIRC4), EC 4.1.1.21
   5-amino-1-(5-phospho-D-ribosyl)imidazole + ATP + Bicarbonate → 5-amino-1-(5-phospho-D-ribosyl)imidazole-4-carboxylate + ADP + H+ + phosphate  (cytosol)
   Genes: 467705.9.2040_15.peg

11. phosphoribosylaminoimidazolesuccinocarboxamide synthase (PRASCSi), EC 6.3.2.6
   5-amino-1-(5-phospho-D-ribosyl)imidazole-4-carboxylate + L-aspartate + ATP → (S)-2-[5-Amino-1-(5-phospho-D-ribosyl)imidazole-4-carboxamido]succinate + ADP + H+ + phosphate  (cytosol)
   Genes: 467705.9.33_10.peg

Genes: 467705.8.peg.2007, 467705.9.39_12.peg, 467705.9.2040_15.peg, 467705.9.37_3.peg, 467705.9.35.peg, 467705.9.2043.peg, 467705.9.36_8.peg, 467705.9.33_10.peg, 467705.9.34_5_6.peg